Organism: Methylobacterium phyllostachyos. Proteins placed by automatic annotation (unreviewed entries).

Sub-pathway: D-ribose 5-phosphate from D-ribulose 5-phosphate (non-oxidative stage)
Step 1 of 1: ribose-5-phosphate isomerase (EC 5.3.1.6). Genes: rpiA (SAMN05216360_11735, A0A1H0HVQ0)
  aldehydo-D-ribose 5-phosphate = D-ribulose 5-phosphate [RHEA:14657]

Sub-pathway: D-glyceraldehyde 3-phosphate and beta-D-fructose 6-phosphate from D-ribose 5-phosphate and D-xylulose 5-phosphate (non-oxidative stage)
Step 2 of 3: transaldolase (EC 2.2.1.2). Genes: tal (SAMN05216360_11499, A0A1H0GIS2)
  D-sedoheptulose 7-phosphate + D-glyceraldehyde 3-phosphate = D-erythrose 4-phosphate + beta-D-fructose 6-phosphate [RHEA:17053]

Sub-pathway: D-ribulose 5-phosphate from D-glucose 6-phosphate (oxidative stage)
Step 1 of 3: glucose-6-phosphate dehydrogenase (NADP(+)) (EC 1.1.1.49); glucose-6-phosphate dehydrogenase [NAD(P)(+)] (EC 1.1.1.363). Genes: zwf (SAMN05216360_107184, A0A1H0AF60), zwf (SAMN05216360_11579, A0A1H0H434)
  D-glucose 6-phosphate + NADP(+) = 6-phospho-D-glucono-1,5-lactone + NADPH + H(+) [RHEA:15841]
Step 2 of 3: 6-phosphogluconolactonase (EC 3.1.1.31). Genes: pgl (SAMN05216360_114101, A0A1H0GIM4)
  6-phospho-D-glucono-1,5-lactone + H2O = 6-phospho-D-gluconate + H(+) [RHEA:12556]

Not placed at a step:
Other members. Genes: SAMN05216360_114100 (A0A1H0GIJ2)

Pathway: pentose phosphate pathway (carbohydrate degradation) in Methylobacterium phyllostachyos.
